Pathway: One carbon pool by folate - Ectothiorhodospira sp. BSL-9
KEGG pathway ebs00670
Organism: Ectothiorhodospira sp. BSL-9 (Prokaryotes > Bacteria > other Gammaproteobacteria > Ectothiorhodospira)
The steps and any description are KEGG's general ones. This genome's genes are matched to them by orthology.
Only part of this genome's gene assignments is listed here.
Class: Metabolism > Metabolism of cofactors and vitamins

Betaine biosynthesis, choline => betaine (module M00555, complete in this genome):
1) Choline => Betaine aldehyde. Choline + Acceptor <=> Betaine aldehyde + Reduced acceptor (R01025, EC 1.1.99.1). Catalysed by choline dehydrogenase: ECTOBSL9_0668, ECTOBSL9_2012.
2) Betaine aldehyde => Betaine. Betaine aldehyde + NAD+ + H2O <=> Betaine + NADH + 2 H+ (R02565, EC 1.2.1.8). Catalysed by betaine-aldehyde dehydrogenase: ECTOBSL9_0667. Alternatively: Betaine aldehyde + NADP+ + H2O <=> Betaine + NADPH + 2 H+ (R02566, EC 1.2.1.8). Catalysed by betaine-aldehyde dehydrogenase: ECTOBSL9_0667.

C1-unit interconversion, prokaryotes (module M00140, partly present):
1) Tetrahydrofolate <=> 5,10-Methylenetetrahydrofolate. 5,10-Methylenetetrahydrofolate + Glycine + H2O <=> Tetrahydrofolate + L-Serine (R00945, EC 2.1.2.1). Catalysed by glycine hydroxymethyltransferase: glyA (ECTOBSL9_0051).
2) 5,10-Methylenetetrahydrofolate <=> 5,10-Methenyltetrahydrofolate. 5,10-Methylenetetrahydrofolate + NADP+ <=> 5,10-Methenyltetrahydrofolate + NADPH (R01220, EC 1.5.1.5). Catalysed by methylenetetrahydrofolate dehydrogenase (NADP+) / methenyltetrahydrofolate cyclohydrolase: ECTOBSL9_1947.
3) 5,10-Methenyltetrahydrofolate <=> 10-Formyltetrahydrofolate. 5,10-Methenyltetrahydrofolate + H2O <=> 10-Formyltetrahydrofolate + H+ (R01655, EC 3.5.4.9). Catalysed by methylenetetrahydrofolate dehydrogenase (NADP+) / methenyltetrahydrofolate cyclohydrolase: ECTOBSL9_1947.
4) 10-Formyltetrahydrofolate <=> Tetrahydrofolate. Reaction R00943.

Methionine degradation (module M00035, partly present):
1) L-Methionine => S-Adenosyl-L-methionine. Orthophosphate + Diphosphate + S-Adenosyl-L-methionine <=> ATP + L-Methionine + H2O (R00177, EC 2.5.1.6). Catalysed by S-adenosylmethionine synthetase: ECTOBSL9_2474.
2) S-Adenosyl-L-methionine => S-Adenosyl-L-homocysteine. S-Adenosyl-L-methionine + DNA cytosine <=> S-Adenosyl-L-homocysteine + 5-Methylcytosine in DNA (R04858, EC 2.1.1.37). Catalysed by DNA (cytosine-5)-methyltransferase 1: ECTOBSL9_2026.
3) S-Adenosyl-L-homocysteine => L-Homocysteine. S-Adenosyl-L-homocysteine + H2O <=> Adenosine + L-Homocysteine (R00192, EC 3.13.2.1). Catalysed by adenosylhomocysteinase: ECTOBSL9_0783.
4) L-Serine + L-Homocysteine => L-Cystathionine. Reaction R01290.

Further reactions:
* 5-Methyltetrahydrofolate <=> Tetrahydrofolate. 5-Methyltetrahydrofolate + L-Homocysteine <=> Tetrahydrofolate + L-Methionine (R00946, EC 2.1.1.13). Catalysed by 5-methyltetrahydrofolate--homocysteine methyltransferase: ECTOBSL9_1485.
* Tetrahydrofolate <=> 5,10-Methylenetetrahydrofolate. [Protein]-S8-aminomethyldihydrolipoyllysine + Tetrahydrofolate <=> Dihydrolipoylprotein + 5,10-Methylenetetrahydrofolate + Ammonia (R04125, EC 2.1.2.10). Catalysed by glycine cleavage system T protein (aminomethyltransferase): gcvT (ECTOBSL9_1864).
* 5,10-Methylenetetrahydrofolate <=> Dihydrofolate. dUMP + 5,10-Methylenetetrahydrofolate <=> Dihydrofolate + dTMP (R02101, EC 2.1.1.45). Catalysed by thymidylate synthase: ECTOBSL9_1875.
* Dihydrofolate <=> Tetrahydrofolate. Tetrahydrofolate + NAD+ <=> Dihydrofolate + NADH + H+ (R00936, EC 1.5.1.3). Catalysed by dihydrofolate reductase: ECTOBSL9_1874.
* Dihydrofolate <=> Tetrahydrofolate. Tetrahydrofolate + NADP+ <=> Dihydrofolate + NADPH + H+ (R00939, EC 1.5.1.3). Catalysed by dihydrofolate reductase: ECTOBSL9_1874.
* 5,10-Methylenetetrahydrofolate => 5-Methyltetrahydrofolate. 5-Methyltetrahydrofolate + NAD+ <=> 5,10-Methylenetetrahydrofolate + NADH + H+ (R07168, EC 1.5.1.54). Catalysed by methylenetetrahydrofolate reductase (NADH): ECTOBSL9_0784.
* 5,10-Methenyltetrahydrofolate => Folinic acid. Folinic acid <=> 5,10-Methenyltetrahydrofolate + H2O (R02300, EC 2.1.2.10). Catalysed by glycine cleavage system T protein (aminomethyltransferase): gcvT.
* Folinic acid => 5,10-Methenyltetrahydrofolate. ATP + Folinic acid + H+ <=> ADP + Orthophosphate + 5,10-Methenyltetrahydrofolate (R02301, EC 6.3.3.2). Catalysed by 5-formyltetrahydrofolate cyclo-ligase: ECTOBSL9_1855.
* 5,10-Methenyltetrahydrofolate => Tetrahydrofolate. 5'-Phosphoribosylglycinamide + 5,10-Methenyltetrahydrofolate + H2O <=> 5'-Phosphoribosyl-N-formylglycinamide + Tetrahydrofolate (R04326, EC 2.1.2.2). Catalysed by phosphoribosylglycinamide formyltransferase 1: ECTOBSL9_1803.
* 10-Formyltetrahydrofolate => Tetrahydrofolate. 10-Formyltetrahydrofolate + H2O <=> Formate + Tetrahydrofolate (R00944, EC 3.5.1.10). Catalysed by formyltetrahydrofolate deformylase: ECTOBSL9_2853.
* 10-Formyltetrahydrofolate <=> Tetrahydrofolate. 10-Formyltetrahydrofolate + 5'-Phosphoribosylglycinamide <=> Tetrahydrofolate + 5'-Phosphoribosyl-N-formylglycinamide (R04325, EC 2.1.2.2). Catalysed by phosphoribosylglycinamide formyltransferase 1: ECTOBSL9_1803.
* 10-Formyltetrahydrofolate <=> Tetrahydrofolate. 10-Formyltetrahydrofolate + 1-(5'-Phosphoribosyl)-5-amino-4-imidazolecarboxamide <=> Tetrahydrofolate + 1-(5'-Phosphoribosyl)-5-formamido-4-imidazolecarboxamide (R04560, EC 2.1.2.3). Catalysed by phosphoribosylaminoimidazolecarboxamide formyltransferase / IMP cyclohydrolase: purH (ECTOBSL9_1839).
* Folate => Tetrahydrofolate. Tetrahydrofolate + 2 NAD+ <=> Folate + 2 NADH + 2 H+ (R00937, EC 1.5.1.3). Catalysed by dihydrofolate reductase: ECTOBSL9_1874.
* Folate => Tetrahydrofolate. Tetrahydrofolate + 2 NADP+ <=> Folate + 2 NADPH + 2 H+ (R00940, EC 1.5.1.3). Catalysed by dihydrofolate reductase: ECTOBSL9_1874.
* Folate <=> Dihydrofolate. Dihydrofolate + NAD+ <=> Folate + NADH + H+ (R02235, EC 1.5.1.3). Catalysed by dihydrofolate reductase: ECTOBSL9_1874.
* Folate <=> Dihydrofolate. Dihydrofolate + NADP+ <=> Folate + NADPH + H+ (R02236, EC 1.5.1.3). Catalysed by dihydrofolate reductase: ECTOBSL9_1874.

Other genes on the map:
* ECTOBSL9_1866: glycine dehydrogenase [K00282; EC 1.4.4.2]
* ECTOBSL9_1868: glycine dehydrogenase [K00283; EC 1.4.4.2]
* ECTOBSL9_0782: dihydrolipoamide dehydrogenase [K00382; EC 1.8.1.4]
* ECTOBSL9_1121: dihydrolipoamide dehydrogenase [K00382; EC 1.8.1.4]
* ECTOBSL9_1801: pyridine nucleotide-disulfide oxidoreductase [K00382; EC 1.8.1.4]
* ECTOBSL9_2155: dihydrolipoamide dehydrogenase [K00382; EC 1.8.1.4]
* ECTOBSL9_0279: glycine cleavage system protein H [K02437]
* ECTOBSL9_0281: glycine cleavage system protein H [K02437]
* ECTOBSL9_1865: glycine cleavage system protein H [K02437]

Modules complete in this genome:
* Tetrahydrofolate biosynthesis, GTP => THF (M00126)
* Betaine biosynthesis, choline => betaine (M00555)
* Glycine cleavage system (M00621)
